Pathway: Fluorobenzoate degradation - Marilutibacter maris
KEGG pathway lmb00364
Organism: Marilutibacter maris (Prokaryotes > Bacteria > other Gammaproteobacteria > Marilutibacter)
Projected from a reference pathway through KEGG orthologs, so not all of it need apply to this organism.
Class: Metabolism > Xenobiotics biodegradation and metabolism

[Reactions]
5-Fluoromuconolactone => 2-Maleylacetate. 5-Fluoromuconolactone + H2O <=> 2-Maleylacetate + Hydrofluoric acid (R08120, EC 3.1.1.45). Catalysed by carboxymethylenebutenolidase: C9I47_1322, C9I47_1808.
4-Fluoromuconolactone => 2-Maleylacetate. 4-Fluoromuconolactone + H2O <=> 2-Maleylacetate + Hydrofluoric acid (R08121, EC 3.1.1.45). Catalysed by carboxymethylenebutenolidase: C9I47_1322, C9I47_1808.
